Arachidonic acid metabolism - Bos taurus (cow)
KEGG pathway bta00590
Organism: Bos taurus (cow) (Eukaryotes > Animals > Mammals > Artiodactyla)
Genes are placed on KEGG's reference pathway by orthology. The organism may not use every step.
Class: Metabolism > Lipid metabolism

[Reactions]
  Phosphatidylcholine <=> Arachidonate. Phosphatidylcholine + H2O <=> 1-Acyl-sn-glycero-3-phosphocholine + Arachidonate (R01317, EC 3.1.1.4). Catalysed by secretory phospholipase A2: PLA2G12B (100337447), 112443425, PLA2G1B (282457), PLA2G2D1 (494318), PLA2G2D4 (503625), PLA2G2C (504978), PLA2G2E (506243), PLA2G2A (507201), PLA2G2A (521383), PLA2G12A (527214), PLA2G3 (527631), PLA2G2F (541294), 613966, PLA2G5 (614911), 615045; phospholipase B1, membrane-associated: PLB1 (506508); cytosolic phospholipase A2: PLA2G4B (505485), PLA2G4F (522866), PLA2G4A (525072), PLA2G4E (526364), PLA2G4D (531209); calcium-independent phospholipase A2: PLA2G6 (535381); HRAS-like suppressor 3: 100336631, PLA2G16 (506802), 614402, 618367.
  Arachidonate => Prostaglandin G2. Arachidonate + 2 Oxygen <=> Prostaglandin G2 (R01590, EC 1.14.99.1). Catalysed by prostaglandin-endoperoxide synthase 1: PTGS1 (282022); prostaglandin-endoperoxide synthase 2: PTGS2 (282023).
  Prostaglandin G2 => Prostaglandin H2. Prostaglandin H2 + Acceptor + H2O <=> Prostaglandin G2 + Reduced acceptor (R00073, EC 1.14.99.1). Catalysed by prostaglandin-endoperoxide synthase 1: PTGS1; prostaglandin-endoperoxide synthase 2: PTGS2.
  Prostaglandin F2alpha => 15-Keto-prostaglandin F2alpha. Prostaglandin F2alpha + NAD+ <=> 15-Keto-prostaglandin F2alpha + NADH + H+ (R02683, EC 1.1.1.141). Catalysed by 15-hydroxyprostaglandin dehydrogenase (NAD): HPGD (512259).
  Prostaglandin H2 <=> Prostaglandin E2 (R02265, EC 5.3.99.3). Catalysed by microsomal prostaglandin-E synthase 2: PTGES2 (493639); microsomal prostaglandin-E synthase 1: PTGES (282019); cytosolic prostaglandin-E synthase: PTGES3 (493638).
  Prostaglandin E2 => (5Z,13E)-11alpha-Hydroxy-9,15-dioxoprost-5,13-dienoate. Prostaglandin E2 + NAD+ <=> (5Z,13E)-11alpha-Hydroxy-9,15-dioxoprost-5,13-dienoate + NADH + H+ (R02580, EC 1.1.1.141). Catalysed by 15-hydroxyprostaglandin dehydrogenase (NAD): HPGD.
  (5Z,13E)-11alpha-Hydroxy-9,15-dioxoprost-5,13-dienoate => (5Z)-11alpha-Hydroxy-9,15-dioxoprostanoate. (5Z)-11alpha-Hydroxy-9,15-dioxoprostanoate + NAD+ <=> (5Z,13E)-11alpha-Hydroxy-9,15-dioxoprost-5,13-dienoate + NADH + H+ (R04556, EC 1.3.1.48). Catalysed by prostaglandin reductase 3: PTGR3 (532505); prostaglandin reductase 1: PTGR1 (513177); prostaglandin reductase 2: PTGR2 (506263).
  (5Z,13E)-11alpha-Hydroxy-9,15-dioxoprost-5,13-dienoate => (5Z)-11alpha-Hydroxy-9,15-dioxoprostanoate. (5Z)-11alpha-Hydroxy-9,15-dioxoprostanoate + NADP+ <=> (5Z,13E)-11alpha-Hydroxy-9,15-dioxoprost-5,13-dienoate + NADPH + H+ (R04557, EC 1.3.1.48). Catalysed by prostaglandin reductase 3: PTGR3; prostaglandin reductase 1: PTGR1; prostaglandin reductase 2: PTGR2.
  Prostaglandin E2 => Prostaglandin F2alpha. Prostaglandin F2alpha + NADP+ <=> Prostaglandin E2 + NADPH + H+ (R02581, EC 1.1.1.184, 1.1.1.189). Catalysed by carbonyl reductase 1: 112441473, MGC127133 (510180), CBR1 (515946); carbonyl reductase 2: CBR2 (782391); carbonyl reductase 3: CBR3 (516036).
  Prostaglandin H2 <=> Prostaglandin D2 (R02266, EC 5.3.99.2). Catalysed by prostaglandin-H2 D-isomerase: PTGDS (286858); prostaglandin-H2 D-isomerase / glutathione transferase: HPGDS (100139892).
  Prostaglandin D2 => 11-epi-Prostaglandin F2alpha. 11-epi-Prostaglandin F2alpha + NADP+ <=> Prostaglandin D2 + H+ + NADPH (R02799, EC 1.1.1.188). Catalysed by aldo-keto reductase family 1 member C3: 20ALPHA-HSD (100139386), 112441538, 112449293, 132342088, 132342107, AKR1C4 (282138), 506594, 527068, 538060, AKR1C3 (617917), 782884.
  Prostaglandin H2 <=> Prostaglandin I2 (R02267, EC 5.3.99.4). Catalysed by prostacyclin synthase: PTGIS (282021).
  Prostaglandin H2 <=> Thromboxane A2 (R02268, EC 5.3.99.5). Catalysed by thromboxane-A synthase: TBXAS1 (509326).
  Prostaglandin H2 => Prostaglandin F2alpha. Thioredoxin + Prostaglandin H2 <=> Thioredoxin disulfide + Prostaglandin F2alpha (R09506, EC 1.11.1.20). Catalysed by prostamide/prostaglandin F2alpha synthase: PRXL2B (617001).
  Arachidonate => 15(S)-HPETE. Arachidonate + Oxygen <=> 15(S)-HPETE (R01593, EC 1.13.11.33). Catalysed by arachidonate 15-lipoxygenase: ALOX15 (282139); arachidonate 15-lipoxygenase (second type) / 8-lipoxygenase (S-type): ALOX15B (286820).
  15(S)-HPETE => (15S)-15-Hydroxy-5,8,11-cis-13-trans-eicosatetraenoate. 2 Glutathione + 15(S)-HPETE <=> Glutathione disulfide + (15S)-15-Hydroxy-5,8,11-cis-13-trans-eicosatetraenoate + H2O (R07035, EC 1.11.1.12). Catalysed by phospholipid-hydroperoxide glutathione peroxidase: GPX4 (286809).
  15(S)-HPETE <=> 15H-11,12-EETA (R07042, EC 1.14.14.1). Catalysed by cytochrome P450 family 2 subfamily C: CYP2C88 (505468), CYP2C89 (510380), CYP2C23 (511498), CYP2C90 (535243), CYP2C87 (616593), CYP2C281 (785540); cytochrome P450 family 2 subfamily J: 107132327, CYP2J30 (510406), 511936, 521656, 530929.
  15H-11,12-EETA => 11,12,15-THETA. 15H-11,12-EETA + H2O <=> 11,12,15-THETA (R07044, EC 1.14.14.1). Catalysed by cytochrome P450 family 2 subfamily J: 107132327, CYP2J30, 511936, 521656, 530929.
  15(S)-HPETE <=> 11H-14,15-EETA (R07043, EC 1.14.14.1). Catalysed by cytochrome P450 family 2 subfamily C: CYP2C88, CYP2C89, CYP2C23, CYP2C90, CYP2C87, CYP2C281; cytochrome P450 family 2 subfamily J: 107132327, CYP2J30, 511936, 521656, 530929.
  11H-14,15-EETA => 11,14,15-THETA. 11H-14,15-EETA + H2O <=> 11,14,15-THETA (R07045, EC 1.14.14.1). Catalysed by cytochrome P450 family 2 subfamily J: 107132327, CYP2J30, 511936, 521656, 530929.
  Arachidonate => 5(S)-HPETE. Arachidonate + Oxygen <=> 5(S)-HPETE (R01595, EC 1.13.11.34). Catalysed by arachidonate 5-lipoxygenase: ALOX5 (404074).
  5(S)-HPETE => Leukotriene A4. 5(S)-HPETE <=> Leukotriene A4 + H2O (R03058, EC 1.13.11.34). Catalysed by arachidonate 5-lipoxygenase: ALOX5.
  Leukotriene A4 => Leukotriene B4. Leukotriene A4 + H2O <=> Leukotriene B4 (R03057, EC 3.3.2.6). Catalysed by leukotriene-A4 hydrolase: LTA4H (507130).
  Leukotriene B4 => 12-Keto-leukotriene B4. Leukotriene B4 + NAD+ <=> 12-Keto-leukotriene B4 + H+ + NADH (R03863, EC 1.3.1.48). Catalysed by prostaglandin reductase 3: PTGR3; prostaglandin reductase 1: PTGR1; prostaglandin reductase 2: PTGR2.
  Leukotriene B4 => 12-Keto-leukotriene B4. Leukotriene B4 + NADP+ <=> 12-Keto-leukotriene B4 + H+ + NADPH (R03864, EC 1.3.1.48). Catalysed by prostaglandin reductase 3: PTGR3; prostaglandin reductase 1: PTGR1; prostaglandin reductase 2: PTGR2.
  Leukotriene A4 => Leukotriene C4. Leukotriene A4 + Glutathione <=> Leukotriene C4 (R03059, EC 4.4.1.20). Catalysed by leukotriene-C4 synthase: LTC4S (511749).
  Leukotriene C4 => Leukotriene D4. Leukotriene C4 + H2O <=> Leukotriene D4 + L-Glutamate (R09875, EC 3.4.19.14). Catalysed by gamma-glutamyltranspeptidase / glutathione hydrolase / leukotriene-C4 hydrolase: GGT1 (615582), GGT5 (787326).
  5(S)-HPETE => 5(S)-HETE. 2 Glutathione + 5(S)-HPETE <=> Glutathione disulfide + 5(S)-HETE + H2O (R07034, EC 1.11.1.12). Catalysed by phospholipid-hydroperoxide glutathione peroxidase: GPX4.
  Arachidonate => 12(S)-HPETE. Arachidonate + Oxygen <=> 12(S)-HPETE (R01596, EC 1.13.11.31). Catalysed by arachidonate 12-lipoxygenase: ALOX12 (407169), ALOX12E (787450).
  12(S)-HPETE <=> Hepoxilin A3 (R07039, EC 5.4.4.7). Catalysed by hydroperoxy icosatetraenoate dehydratase/isomerase: ALOXE3 (517001).
  12(S)-HPETE <=> Hepoxilin B3 (R07040, EC 5.4.4.7). Catalysed by hydroperoxy icosatetraenoate dehydratase/isomerase: ALOXE3.
  12(S)-HPETE => 12(S)-HETE. 2 Glutathione + 12(S)-HPETE <=> Glutathione disulfide + 12(S)-HETE + H2O (R13043, EC 1.11.1.12). Catalysed by phospholipid-hydroperoxide glutathione peroxidase: GPX4.
  12(S)-HPETE => 12-OxoETE. 12(S)-HPETE <=> 12-OxoETE + H2O (R13045, EC 4.2.1.152). Catalysed by hydroperoxy icosatetraenoate dehydratase/isomerase: ALOXE3.
  Arachidonate => 12(R)-HPETE. Arachidonate + Oxygen <=> 12(R)-HPETE (R07038, EC 1.13.11.-). Catalysed by arachidonate 12-lipoxygenase (R-type): ALOX12B (504803).
  12(R)-HPETE => 12-OxoETE. 12(R)-HPETE <=> 12-OxoETE + H2O (R13044, EC 4.2.1.152). Catalysed by hydroperoxy icosatetraenoate dehydratase/isomerase: ALOXE3.
  Arachidonate => 20-HETE. Arachidonate + [Reduced NADPH---hemoprotein reductase] + Oxygen <=> 20-HETE + [Oxidized NADPH---hemoprotein reductase] + H2O (R07041, EC 1.14.14.80). Catalysed by long-chain fatty acid omega-monooxygenase: CYP2U1 (535227); long-chain fatty acid omega-monooxygenase: CYP4A11 (511890), CYP4A22 (516085), CYP4A59 (784417).
  Arachidonate => 19(S)-HETE. Arachidonate + [Reduced NADPH---hemoprotein reductase] + Oxygen <=> 19(S)-HETE + [Oxidized NADPH---hemoprotein reductase] + H2O (R07046, EC 1.14.14.1, 1.14.14.80, 1.14.14.-). Catalysed by cytochrome P450 family 2 subfamily E1: CYP2E1 (282213); cytochrome P450 family 2 subfamily J: 107132327, CYP2J30, 511936, 521656, 530929; long-chain fatty acid omega-monooxygenase: CYP2U1; long-chain fatty acid omega-monooxygenase: CYP4A11, CYP4A22, CYP4A59.
  Arachidonate => 14,15-EET. Arachidonate + Oxygen + NADPH + H+ <=> 14,15-EET + NADP+ + H2O (R07048, EC 1.14.14.1). Catalysed by cytochrome P450 family 2 subfamily B: CYP2B6 (504769), CYP2B39 (530571); cytochrome P450 family 2 subfamily C: CYP2C88, CYP2C89, CYP2C23, CYP2C90, CYP2C87, CYP2C281; cytochrome P450 family 2 subfamily J: 107132327, CYP2J30, 511936, 521656, 530929.
  14,15-EET => 14,15-DHET. 14,15-EET + H2O <=> 14,15-DHET (R07108, EC 3.3.2.10). Catalysed by soluble epoxide hydrolase / lipid-phosphate phosphatase: EPHX2 (511716).
  Arachidonate => 11,12-EET. Arachidonate + Oxygen + NADPH + H+ <=> 11,12-EET + NADP+ + H2O (R07050, EC 1.14.14.1). Catalysed by cytochrome P450 family 2 subfamily B: CYP2B6, CYP2B39; cytochrome P450 family 2 subfamily C: CYP2C88, CYP2C89, CYP2C23, CYP2C90, CYP2C87, CYP2C281; cytochrome P450 family 2 subfamily J: 107132327, CYP2J30, 511936, 521656, 530929; long-chain fatty acid omega-monooxygenase: CYP4A11, CYP4A22, CYP4A59.
  11,12-EET => 11,12-DHET. 11,12-EET + H2O <=> 11,12-DHET (R07109, EC 3.3.2.10). Catalysed by soluble epoxide hydrolase / lipid-phosphate phosphatase: EPHX2.
  Arachidonate => 8,9-EET. Arachidonate + Oxygen + NADPH + H+ <=> 8,9-EET + NADP+ + H2O (R07051, EC 1.14.14.1). Catalysed by cytochrome P450 family 2 subfamily B: CYP2B6, CYP2B39; cytochrome P450 family 2 subfamily C: CYP2C88, CYP2C89, CYP2C23, CYP2C90, CYP2C87, CYP2C281; cytochrome P450 family 2 subfamily J: 107132327, CYP2J30, 511936, 521656, 530929.
  8,9-EET => 8,9-DHET. 8,9-EET + H2O <=> 8,9-DHET (R07110, EC 3.3.2.10). Catalysed by soluble epoxide hydrolase / lipid-phosphate phosphatase: EPHX2.
  Arachidonate => 5,6-EET. Arachidonate + Oxygen + NADPH + H+ <=> 5,6-EET + NADP+ + H2O (R07052, EC 1.14.14.1). Catalysed by cytochrome P450 family 2 subfamily B: CYP2B6, CYP2B39; cytochrome P450 family 2 subfamily C: CYP2C88, CYP2C89, CYP2C23, CYP2C90, CYP2C87, CYP2C281; cytochrome P450 family 2 subfamily J: 107132327, CYP2J30, 511936, 521656, 530929.
  5,6-EET => 5,6-DHET. 5,6-EET + H2O <=> 5,6-DHET (R07111, EC 3.3.2.10). Catalysed by soluble epoxide hydrolase / lipid-phosphate phosphatase: EPHX2.
  Arachidonate => 8(S)-HPETE. Arachidonate + Oxygen <=> 8(S)-HPETE (R07053, EC 1.13.11.-). Catalysed by arachidonate 15-lipoxygenase (second type) / 8-lipoxygenase (S-type): ALOX15B.
  Arachidonate => 16(R)-HETE. Arachidonate + Oxygen + NADPH + H+ <=> 16(R)-HETE + NADP+ + H2O (R07054, EC 1.14.14.1). Catalysed by cytochrome P450 family 2 subfamily C: CYP2C88, CYP2C89, CYP2C23, CYP2C90, CYP2C87, CYP2C281.

[Compounds on the reference map, across all species]
Phosphatidylcholine; Arachidonate; Prostaglandin H2; Prostaglandin E2; Prostaglandin F2alpha; Prostaglandin D2; Leukotriene A4; Prostaglandin I2; Leukotriene B4; Leukotriene C4; Thromboxane A2; 20-Hydroxyleukotriene E4; 15-OxoETE; (5Z)-11alpha-Hydroxy-9,15-dioxoprostanoate; (5Z,13E)-11alpha-Hydroxy-9,15-dioxoprost-5,13-dienoate; (15S)-15-Hydroxy-5,8,11-cis-13-trans-eicosatetraenoate; (5Z,13E)-9alpha-Hydroxy-11,15-dioxoprosta-5,13-dienoate; 5(S)-HETE; 8(R)-HPETE; (5Z,13E)-6,9alpha-Epoxy-11alpha-hydroxy-15-oxoprosta-5,13-dienoate; 20-OH-Leukotriene B4; 5(S)-HPETE; 12-Keto-leukotriene B4; 20-COOH-Leukotriene B4; Leukotriene D4; Leukotriene E4; Prostaglandin A2; Prostaglandin B2; Prostaglandin C2; Prostaglandin G2; Prostaglandin J2; Delta-12-Prostaglandin J2; 11-epi-Prostaglandin F2alpha; 15-Keto-prostaglandin F2alpha; 6-Keto-prostaglandin F1alpha; 6-Keto-prostaglandin E1; Thromboxane B2; 11-Dehydro-thromboxane B2; 12(S)-HPETE; 15(S)-HPETE; Lipoxin A4; Lipoxin B4; Leukotriene F4; 9,11,15-Trihydroxy-prosta-5,13-dien-1-oic acid; 15-Deoxy-Delta12,14-PGJ2; 5-OxoETE; 20-HETE; 19(S)-HETE; 5,6-EET; 8,9-EET; 11,12-EET; 14,15-EET; 5,6-DHET; 8,9-DHET; 11,12-DHET; 14,15-DHET; 8(S)-HETE; 12(S)-HETE; 16(R)-HETE; 9(S)-HETE; 11(R)-HETE; 15H-11,12-EETA; 11,12,15-THETA; 2,3-Dinor-8-iso prostaglandin F2alpha; 2,3-Dinor-8-iso prostaglandin F1alpha; 12-OxoETE; Hepoxilin A3; Trioxilin A3; Hepoxilin B3; Trioxilin B3; 12(R)-HPETE; 11H-14,15-EETA; 11,14,15-THETA; 5,6-Epoxytetraene; 11(R)-HPETE; 9(S)-HPETE; 12(R)-HETE; 8(S)-HPETE; 8(R)-HETE

[Related pathways]
  Linoleic acid metabolism

[References]
  Spector AA et al. Epoxyeicosatrienoic acids (EETs): metabolism and biochemical function. Prog Lipid Res 43:55-90 (2004) doi:10.1016/S0163-7827(03)00049-3
  Harman CA et al. Crystal structure of arachidonic acid bound to a mutant of prostaglandin endoperoxide H synthase-1 that forms predominantly 11-hydroperoxyeicosatetraenoic acid. J Biol Chem 279:42929-35 (2004) doi:10.1074/jbc.M403013200
  Poloyac SM et al. The effect of isoniazid on CYP2E1- and CYP4A-mediated hydroxylation of arachidonic acid in the rat liver and kidney. Drug Metab Dispos 32:727-33 (2004) doi:10.1124/dmd.32.7.727
  Chuang SS et al. CYP2U1, a novel human thymus- and brain-specific cytochrome P450, catalyzes omega- and (omega-1)-hydroxylation of fatty acids. J Biol Chem 279:6305-14 (2004) doi:10.1074/jbc.M311830200
  Sacerdoti D et al. Role of cytochrome P450-dependent arachidonic acid metabolites in liver physiology and pathophysiology. Prostaglandins Other Lipid Mediat 72:51-71 (2003) doi:10.1016/S1098-8823(03)00077-7
  Pfister SL et al. Rabbit aorta converts 15-HPETE to trihydroxyeicosatrienoic acids: potential role of cytochrome P450. Arch Biochem Biophys 420:142-52 (2003) doi:10.1016/j.abb.2003.09.026
  Fleming I. Cytochrome p450 and vascular homeostasis. Circ Res 89:753-62 (2001) doi:10.1161/hh2101.099268
  Qu W et al. Cytochrome P450 CYP2J9, a new mouse arachidonic acid omega-1 hydroxylase predominantly expressed in brain. J Biol Chem 276:25467-79 (2001) doi:10.1074/jbc.M100545200
  Tsao CC et al. CYP2C40, a unique arachidonic acid 16-hydroxylase, is the major CYP2C in murine intestinal tract. Mol Pharmacol 58:279-87 (2000) doi:10.1124/mol.58.2.279
  Pfister SL et al. Identification of the 11,14,15- and 11,12, 15-trihydroxyeicosatrienoic acids as endothelium-derived relaxing factors of rabbit aorta. J Biol Chem 273:30879-87 (1998) PMID:9812980
